# Phytohormone action > auxin > transport > auxin efflux transporter (PILS)

Organism: Zostera marina
Source: MapMan bin assignment (PLAZA 5.0)

Genes assigned to this bin (4):
- Zosma01g00190
- Zosma01g00200
- Zosma03g30490
- Zosma05g05280

Identifier: 11.2.4.2
Parent bin: Phytohormone action > auxin > transport
